Fatty acid beta-oxidation in Chitinophaga flava

Class: Lipid metabolism. Proteins placed by automatic annotation (unreviewed entries).

Member: 3-hydroxyacyl-CoA dehydrogenase (EC 1.1.1.35). Genes: DF182_09115 (A0A365Y289)
  a (3S)-3-hydroxyacyl-CoA + NAD(+) = a 3-oxoacyl-CoA + NADH + H(+) [RHEA:22432]
